One subsystem of EMBL GEMs Defluviitalea phaphyphila Alg1, a genome-scale metabolic model of Defluviitalea phaphyphila Alg1: 6 reactions and 2 genes.
The model file names no subsystems; reactions are grouped by the subsystem or pathway that their identifiers have in BiGG, VMH, KEGG or MetaCyc, so a group may be only a fragment of its pathway.

reaction | equation | compartment | EC | gene rule | PMID
3  nucleotidase  3  AMP | H2O + 3'-AMP → Adenosine + Phosphate | cytosol | 3.1.3.6 | WP_084757883.1 | -
3  nucleotidase  3  UMP | H2O + 3'-UMP → Phosphate + Uridine | cytosol | 3.1.3.6 | WP_084757883.1 | -
3  nucleotidase  3  cMP | H2O + 3'-cmp → Cytidine + Phosphate | cytosol | 3.1.3.6 | WP_084757883.1 | -
3  nucleotidase  guanosine 3  phosphate | H2O + 3'-GMP → Guanosine + Phosphate | cytosol | 3.1.3.6 | WP_084757883.1 | -
Phosphoribosylaminoimidazole synthetase | ATP + 2-(Formamido)-N1-(5-phospho-D-ribosyl)acetamidine → ADP + 5-amino-1-(5-phospho-D-ribosyl)imidazole + H+ + Phosphate | cytosol | 6.3.3.1 | WP_058484844.1 | -
Uricase | 2 H2O + O2 + Urate → Allantoin + CO2 + Hydrogen peroxide | cytosol | 1.7.3.3 | - | -

Genes: WP_084757883.1, WP_058484844.1

Subsystem: Nucleotides and nucleic acids